A KEGG organism pathway
Organism: Paracoccus qomolangmaensis (Prokaryotes > Bacteria > Alphaproteobacteria > Paracoccus)
Derived from the reference map by orthology, which does not show that the pathway is active here.
Only part of this genome's gene assignments is listed here.

Genes
  uvrB (PXD02_05645): excinuclease ABC subunit B [K03702]

This pathway is Nucleotide excision repair - Paracoccus qomolangmaensis.
KEGG pathway pqo03420
Class: Genetic Information Processing > Replication and repair
